Tyrosine metabolism - Pseudodesulfovibrio profundus
KEGG pathway pprf00350
Organism: Pseudodesulfovibrio profundus (Prokaryotes > Bacteria > Thermodesulfobacteriota > Pseudodesulfovibrio)
Derived from the reference map by orthology, which does not show that the pathway is active here.
Class: Metabolism > Amino acid metabolism

Reactions
  L-Tyrosine <=> 3-(4-Hydroxyphenyl)pyruvate. L-Tyrosine + 2-Oxoglutarate <=> 3-(4-Hydroxyphenyl)pyruvate + L-Glutamate (R00734, EC 2.6.1.1, 2.6.1.9). Catalysed by aspartate aminotransferase: aspC (DPRO_1557); histidinol-phosphate aminotransferase: hisC (DPRO_1634); aspartate aminotransferase: yhdR (DPRO_2629).
  3-(4-Hydroxyphenyl)pyruvate <=> 2-Hydroxy-3-(4-hydroxyphenyl)propenoate (R03342, EC 5.3.2.1). Catalysed by phenylpyruvate tautomerase: DPRO_1243.
  3,4-Dihydroxyphenylethyleneglycol <=> 3,4-Dihydroxymandelaldehyde. 3,4-Dihydroxyphenylethyleneglycol + NAD+ <=> 3,4-Dihydroxymandelaldehyde + NADH + H+ (R04880, EC 1.1.1.1). Catalysed by alcohol dehydrogenase: yiaY (DPRO_0225).
